Response to salinity

Organism: Olea europaea var. sylvestris
Source: Plant Reactome R-OES-9638808

Inferred computationally, by protein orthology, from the curated rice pathway; names of forms and residue numbers follow that pathway's proteins.

Parent pathway: Responses to stimuli: abiotic stimuli and stresses
Sub-pathways:
- Abscisic acid (ABA) mediated signaling
- TF network involved in salinity response

Members (sub-pathways included) (80): OE9A001367, OE9A001451, OE9A003222, OE9A004696, OE9A004771, OE9A009431, OE9A009707, OE9A009837, OE9A011119, OE9A011938, OE9A012974, OE9A017335, OE9A017345, OE9A018068, OE9A019503, OE9A024606, OE9A025146, OE9A029748, OE9A030627, OE9A031590, OE9A033363, OE9A034172, OE9A036738, OE9A037112, OE9A037893, OE9A038727, OE9A040878, OE9A042457, OE9A042501, OE9A042612, OE9A044440, OE9A047064, OE9A049170, OE9A050868, OE9A053514, OE9A054656, OE9A056993, OE9A057947, OE9A059756, OE9A060402, OE9A060871, OE9A060891, OE9A060985, OE9A064812, OE9A067725, OE9A068916, OE9A069821, OE9A069952, OE9A070279, OE9A074005, OE9A074549, OE9A075688, OE9A076388, OE9A076710, OE9A077618, OE9A078950, OE9A079067, OE9A079391, OE9A079894, OE9A080720, OE9A081712, OE9A085252, OE9A088701, OE9A089178, OE9A090489, OE9A092406, OE9A092579, OE9A093025, OE9A095895, OE9A097771, OE9A099194, OE9A099775, OE9A100232, OE9A101649, OE9A109704, OE9A110508, OE9A114398, OE9A116699, OE9A118246, OE9A119287